Styrene degradation - Shewanella decolorationis
KEGG pathway sdeo00643
Organism: Shewanella decolorationis (Prokaryotes > Bacteria > other Gammaproteobacteria > Shewanella)
Derived from the reference map by orthology, which does not show that the pathway is active here.
Class: Metabolism > Xenobiotics biodegradation and metabolism

Reactions:
Homogentisate => 4-Maleylacetoacetate. Homogentisate + Oxygen <=> 4-Maleylacetoacetate (R02519, EC 1.13.11.5). Catalysed by homogentisate 1,2-dioxygenase: D0436_13200.
4-Maleylacetoacetate <=> 4-Fumarylacetoacetate (R03181, EC 5.2.1.2). Catalysed by maleylacetoacetate isomerase: maiA (D0436_14805).
4-Fumarylacetoacetate => Fumarate + Acetoacetate. Acetoacetate + Fumarate <=> 4-Fumarylacetoacetate + H2O (R01364, EC 3.7.1.2). Catalysed by fumarylacetoacetate (FAA) hydrolase: D0436_14810.
Acrylamide => Acrylic acid. Acrylic acid + Ammonia <=> Acrylamide + H2O (R05551, EC 3.5.1.4). Catalysed by amidase: D0436_04810.
2-Phenylacetamide => Phenylacetic acid. 2-Phenylacetamide + H2O <=> Phenylacetic acid + Ammonia (R02540, EC 3.5.1.4). Catalysed by amidase: D0436_04810.
